JAK-STAT signaling pathway - Rhinopithecus bieti (black snub-nosed monkey)
KEGG pathway rbb04630
Organism: Rhinopithecus bieti (black snub-nosed monkey) (Eukaryotes > Animals > Mammals > Primates)
Projected from a reference pathway through KEGG orthologs, so not all of it need apply to this organism.
Class: Environmental Information Processing > Signal transduction

The Janus kinase/signal transducers and activators of transcription (JAK/STAT) pathway is one of a handful of pleiotropic cascades used to transduce a multitude of signals for development and homeostasis in animals, from humans to flies. In mammals, the JAK/STAT pathway is the principal signaling mechanism for a wide array of cytokines and growth factors. Following the binding of cytokines to their cognate receptor, STATs are activated by members of the JAK family of tyrosine kinases. Once activated, they dimerize and translocate to the nucleus and modulate the expression of target genes. In addition to the activation of STATs, JAKs mediate the recruitment of other molecules such as the MAP kinases, PI3 kinase etc. These molecules process downstream signals via the Ras-Raf-MAP kinase and PI3 kinase pathways which results in the activation of additional transcription factors.

Interactions and regulation (reference wiring, genes placed by orthology)
Key: -> activation, -| inhibition, => induced expression, =| repressed expression, --- binding, -+- dissociation, ..> indirect effect, -/- lost interaction, ... state change.
IL2 group (IL2, IL4, IL7, IL9, IL15, IL21, TSLP) -> the complex of IL2RA group (IL2RA, IL2RB, IL2RG, IL4R, IL7R, IL15RA, IL21R, CRLF2, 108530577 [IL9R]) + JAK1/JAK3
the complex of IL2RA group + JAK1/JAK3 -> STAT1 group (STAT1, STAT3, STAT5A, STAT6, 108518352 [STAT5B]) (phosphorylation)
STAT1 group ... STAT1 group
STAT1 group => CISH; SOCS1 group (SOCS1, SOCS2, SOCS3, SOCS4, SOCS5, SOCS6, SOCS7); BCL2; BCL2L1; MCL1; PIM1; MYC; CCND1/CCND2/CCND3; CDKN1A; 108531964 [AOX]/108532268 [AOX]/108532294 [AOX]; GFAP
CISH -| STAT1 group; STAT5A/108518352 [STAT5B]; STAT1/STAT3/STAT6; STAT3; STAT3/STAT4; STAT3/STAT5A/108518352 [STAT5B]; STAT1/STAT2; STAT1/STAT3
STAT3 ... STAT3
STAT3 => CISH; SOCS1 group; BCL2; BCL2L1; MCL1; PIM1; MYC; CCND1/CCND2/CCND3; CDKN1A; 108531964 [AOX]/108532268 [AOX]/108532294 [AOX]; GFAP
SOCS1 group -| JAK1/JAK3; 108523026 [JAK2]; the complex of JAK1/108523026 [JAK2] + TYK2; the complex of JAK1/JAK3 + TYK2; the complex of 108523026 [JAK2] + TYK2; the complex of JAK1 + TYK2; JAK1/108523026 [JAK2]
JAK1/JAK3 -> PTPN11; PIK3CA group (PIK3CA, PIK3CD, PIK3CB, PIK3R2, PIK3R3, PIK3R1) (phosphorylation)
PIK3CA group -> AKT3/AKT1/AKT2 (indirect effect)
AKT3/AKT1/AKT2 -> MTOR (indirect effect)
the complex of JAK1/JAK3 + TYK2 -> PTPN11; PIK3CA group (phosphorylation)
the complex of JAK1/108523026 [JAK2] + TYK2 -> PTPN11; PIK3CA group (phosphorylation)
108523026 [JAK2] -> PTPN11; PIK3CA group (phosphorylation)
the complex of JAK1 + TYK2 -> PTPN11; PIK3CA group (phosphorylation)
the complex of 108523026 [JAK2] + TYK2 -> PTPN11; PIK3CA group (phosphorylation)
JAK1/108523026 [JAK2] -> PTPN11; PIK3CA group (phosphorylation)
STAT1/STAT3/STAT6 ... STAT1/STAT3/STAT6
STAT1/STAT3/STAT6 => CISH; SOCS1 group; BCL2; BCL2L1; MCL1; PIM1; MYC; CCND1/CCND2/CCND3; CDKN1A; 108531964 [AOX]/108532268 [AOX]/108532294 [AOX]; GFAP
STAT5A/108518352 [STAT5B] ... STAT5A/108518352 [STAT5B]
STAT5A/108518352 [STAT5B] => CISH; SOCS1 group; BCL2; BCL2L1; MCL1; PIM1; MYC; CCND1/CCND2/CCND3; CDKN1A; 108531964 [AOX]/108532268 [AOX]/108532294 [AOX]; GFAP
STAT1/STAT2 ... STAT1/STAT2
STAT1/STAT2 => CISH; SOCS1 group; BCL2; BCL2L1; MCL1; PIM1; MYC; CCND1/CCND2/CCND3; CDKN1A; 108531964 [AOX]/108532268 [AOX]/108532294 [AOX]; GFAP
STAT3/STAT5A/108518352 [STAT5B] ... STAT3/STAT5A/108518352 [STAT5B]
STAT3/STAT5A/108518352 [STAT5B] => CISH; SOCS1 group; BCL2; BCL2L1; MCL1; PIM1; MYC; CCND1/CCND2/CCND3; CDKN1A; 108531964 [AOX]/108532268 [AOX]/108532294 [AOX]; GFAP
STAT3/STAT4 ... STAT3/STAT4
STAT3/STAT4 => CISH; SOCS1 group; BCL2; BCL2L1; MCL1; PIM1; MYC; CCND1/CCND2/CCND3; CDKN1A; 108531964 [AOX]/108532268 [AOX]/108532294 [AOX]; GFAP
STAT1/STAT3 ... STAT1/STAT3
STAT1/STAT3 => CISH; SOCS1 group; BCL2; BCL2L1; MCL1; PIM1; MYC; CCND1/CCND2/CCND3; CDKN1A; 108531964 [AOX]/108532268 [AOX]/108532294 [AOX]; GFAP
STAT1/STAT3 ... STAT1/STAT3
STAT1/STAT3 => CISH; SOCS1 group; BCL2; BCL2L1; MCL1; PIM1; MYC; CCND1/CCND2/CCND3; CDKN1A; 108531964 [AOX]/108532268 [AOX]/108532294 [AOX]; GFAP
PTPN2 -| JAK1/JAK3; 108523026 [JAK2]; the complex of JAK1/108523026 [JAK2] + TYK2; the complex of JAK1/JAK3 + TYK2; the complex of 108523026 [JAK2] + TYK2; the complex of JAK1 + TYK2; JAK1/108523026 [JAK2] (dephosphorylation)
PTPN6 -| JAK1/JAK3; 108523026 [JAK2]; the complex of JAK1/108523026 [JAK2] + TYK2; the complex of JAK1/JAK3 + TYK2; the complex of 108523026 [JAK2] + TYK2; the complex of JAK1 + TYK2; JAK1/108523026 [JAK2] (dephosphorylation)
STAM2/STAM -> JAK1/JAK3; 108523026 [JAK2]; the complex of JAK1/108523026 [JAK2] + TYK2; the complex of JAK1/JAK3 + TYK2; the complex of 108523026 [JAK2] + TYK2; the complex of JAK1 + TYK2; JAK1/108523026 [JAK2]
IL3/IL5/CSF2 -> the complex of 108523026 [JAK2] + IL3RA group (IL3RA, IL5RA, CSF2RB, 108524070 [CSF2RA])
the complex of 108523026 [JAK2] + IL3RA group -> STAT5A/108518352 [STAT5B] (phosphorylation)
IL6 group (IL6, IL11, IL13, IL27, IL31, OSM, LIF, CNTF, CTF1, CLCF1) -> the complex of JAK1/108523026 [JAK2] + IL4R group (IL4R, IL6R, IL6ST, IL11RA, IL13RA1, IL13RA2, IL27RA, IL31RA, OSMR, LIFR, CNTFR) + TYK2
the complex of JAK1/108523026 [JAK2] + IL4R group + TYK2 -> STAT1/STAT3/STAT6 (phosphorylation)
IL10 group (IL10, IL19, IL22, IL20, IL24, IL26) -> the complex of IL10RA group (IL10RA, IL10RB, IL20RA, IL20RB, IL22RA1, IL22RA2) + JAK1/JAK3 + TYK2
the complex of IL10RA group + JAK1/JAK3 + TYK2 -> STAT3 (phosphorylation)
PTPN2 -| STAT1 group; STAT5A/108518352 [STAT5B]; STAT1/STAT3/STAT6; STAT3; STAT3/STAT4; STAT3/STAT5A/108518352 [STAT5B]; STAT1/STAT2; STAT1/STAT3 (dephosphorylation)
PIAS1 group (PIAS1, PIAS2, PIAS3, PIAS4) -| STAT1 group; STAT5A/108518352 [STAT5B]; STAT1/STAT3/STAT6; STAT3; STAT3/STAT4; STAT3/STAT5A/108518352 [STAT5B]; STAT1/STAT2; STAT1/STAT3
IL12A/IL12B/IL23A -> the complex of 108523026 [JAK2] + IL12RB1/IL12RB2/IL23R + TYK2
the complex of 108523026 [JAK2] + IL12RB1/IL12RB2/IL23R + TYK2 -> STAT3/STAT4 (phosphorylation)
EPO group (EPO, PRL, THPO, CSF3, LEP, 108511984 [GH], 108536240 [GH], 108536264 [GH], 108536266 [GH], 108536269 [GH]) -> the complex of 108523026 [JAK2] + EPOR group (EPOR, GHR, PRLR, MPL, CSF3R, LEPR)
the complex of 108523026 [JAK2] + EPOR group -> STAT3/STAT5A/108518352 [STAT5B] (phosphorylation)
IFNA8 group (IFNA8, IFNA6, IFNB1, IFNE, IFNK, IFNL3, 108525122 [IFNA], 108525752 [IFNA], 108536996 [IFNA], 108537115 [IFNA], 108538560 [IFNA], 108527168 [IFNL1], 108524754 [IFNL2_3], 108538561 [IFNW]) -> the complex of JAK1 + IFNAR1 group (IFNAR1, IFNAR2, IFNLR1, IL10RB) + TYK2
the complex of JAK1 + IFNAR1 group + TYK2 -> STAT1/STAT2 (phosphorylation)
EP300/CREBBP -> STAT1 group; STAT5A/108518352 [STAT5B]; STAT1/STAT3/STAT6; STAT3; STAT3/STAT4; STAT3/STAT5A/108518352 [STAT5B]; STAT1/STAT2; STAT1/STAT3
FHL1 ubiquitinates STAT1 group, STAT5A/108518352 [STAT5B], STAT1/STAT3/STAT6, STAT3, STAT3/STAT4, STAT3/STAT5A/108518352 [STAT5B], STAT1/STAT2 and STAT1/STAT3
IFNG -> the complex of JAK1/108523026 [JAK2] + IFNGR1/IFNGR2
the complex of JAK1/108523026 [JAK2] + IFNGR1/IFNGR2 -> STAT1/STAT3 (phosphorylation)
EGF/PDGFA/PDGFB -> the complex of JAK1/108523026 [JAK2] + EGFR/PDGFRA/PDGFRB
the complex of JAK1/108523026 [JAK2] + EGFR/PDGFRA/PDGFRB -> STAT1/STAT3 (phosphorylation)
IRF9 --- STAT1/STAT2
the complex of GRB2 + PTPN11 -> SOS2/SOS1
SOS2/SOS1 -> HRAS
HRAS -> RAF1

Genes
108511984: growth hormone [K05438]
PIAS4 (108512109): E3 SUMO-protein ligase PIAS4 [K16065; EC 2.3.2.27]
AKT3 (108512498): RAC-gamma serine/threonine-protein kinase [K04456; EC 2.7.11.1]
IL2RB (108512733): interleukin-2 receptor subunit beta isoform X1 [K05069]
IL13RA2 (108512758): interleukin-13 receptor subunit alpha-2 [K05077]
IL15 (108513231): interleukin-15 isoform X1 [K05433]
SOS2 (108513636): son of sevenless homolog 2 [K03099]
PIAS1 (108514691): E3 SUMO-protein ligase PIAS1 [K04706; EC 2.3.2.-]
IL27RA (108514784): interleukin-27 receptor subunit alpha isoform X1 [K19598]
IL12A (108514790): interleukin-12 subunit alpha isoform X1 [K05406]
IL2 (108515581): interleukin-2 [K05429]
IL21 (108515583): interleukin-21 [K05434]
CRLF2 (108515856): cytokine receptor-like factor 2 [K05078]
OSMR (108515975): oncostatin-M-specific receptor subunit beta isoform X1 [K05057]
LIFR (108515983): leukemia inhibitory factor receptor isoform X1 [K05058]
IL23A (108516020): interleukin-23 subunit alpha [K05426]
STAT2 (108516059): signal transducer and activator of transcription 2 [K11221]
IL9 (108517038): interleukin-9 [K05432]
SOCS3 (108517203): suppressor of cytokine signaling 3 [K04696]
LIF (108517595): leukemia inhibitory factor [K05419]
OSM (108517598): oncostatin-M isoform X1 [K05418]
TYK2 (108517816): non-receptor tyrosine-protein kinase TYK2 isoform X1 [K11219; EC 2.7.10.2]
RAF1 (108517986): RAF proto-oncogene serine/threonine-protein kinase isoform X1 [K04366; EC 2.7.11.1]
IL21R (108518245): interleukin-21 receptor isoform X1 [K05075]
STAT3 (108518318): LOW QUALITY PROTEIN: signal transducer and activator of transcription 3 [K04692]
STAT5A (108518319): LOW QUALITY PROTEIN: signal transducer and activator of transcription 5A [K11223]
108518352: LOW QUALITY PROTEIN: signal transducer and activator of transcription 5B-like [K11224]
CSF2RB (108518477): cytokine receptor common subunit beta isoform X1 [K04738]
CLCF1 (108518617): cardiotrophin-like cytokine factor 1 isoform X1 [K05421]
PIAS2 (108519030): E3 SUMO-protein ligase PIAS2 isoform X1 [K16063; EC 2.3.2.-]
STAT6 (108519693): signal transducer and activator of transcription 6 isoform X1 [K11225]
FHL1 (108520435): four and a half LIM domains protein 1 isoform X1 [K14365]
PDGFB (108520474): platelet-derived growth factor subunit B [K17386]
SOS1 (108520869): son of sevenless homolog 1 [K03099]
IL3RA (108520941): interleukin-3 receptor subunit alpha isoform X1 [K04737]
AKT1 (108521880): LOW QUALITY PROTEIN: RAC-alpha serine/threonine-protein kinase [K04456; EC 2.7.11.1]
CSF2 (108521977): granulocyte-macrophage colony-stimulating factor [K05427]
IL3 (108521978): interleukin-3 [K04736]
EGFR (108522039): epidermal growth factor receptor isoform X1 [K04361; EC 2.7.10.1]
SOCS5 (108522507): suppressor of cytokine signaling 5 isoform X1 [K04698]
IL22RA2 (108522966): interleukin-22 receptor subunit alpha-2 isoform X1 [K05139]
IFNGR1 (108522967): interferon gamma receptor 1 [K05132]
IL20RA (108522971): interleukin-20 receptor subunit alpha isoform X1 [K05136]
108523026: LOW QUALITY PROTEIN: tyrosine-protein kinase JAK2-like [K04447; EC 2.7.10.2]
IL31 (108523396): interleukin-31 isoform X1 [K22631]
IL27 (108523675): interleukin-27 subunit alpha isoform X1 [K22629]
108524070: granulocyte-macrophage colony-stimulating factor receptor subunit alpha-like [K05066]
BCL2L1 (108524131): bcl-2-like protein 1 isoform X1 [K04570]
IL13RA1 (108524412): interleukin-13 receptor subunit alpha-1 [K05076]
108524754: interferon lambda 2/3 [K22669]
STAM2 (108525019): LOW QUALITY PROTEIN: signal transducing adapter molecule 2 [K04705]
108525122: interferon alpha [K05414]
THPO (108525238): thrombopoietin isoform X1 [K06854]
108525752: interferon alpha [K05414]
IL7 (108526207): interleukin-7 [K05431]
SOCS6 (108526347): suppressor of cytokine signaling 6 [K04699]
GHR (108526376): LOW QUALITY PROTEIN: growth hormone receptor [K05080]
BCL2 (108526412): apoptosis regulator Bcl-2 isoform X1 [K02161]
IL6R (108526613): interleukin-6 receptor subunit alpha [K05055]
CTF1 (108526654): cardiotrophin-1 [K24382]
CISH (108526942): LOW QUALITY PROTEIN: cytokine-inducible SH2-containing protein [K04701]
108527168: interferon lambda 1 [K05447]
SOCS2 (108527232): suppressor of cytokine signaling 2 [K04695]
STAM (108527750): signal transducing adapter molecule 1 isoform X1 [K04705]
CSF3 (108527794): granulocyte colony-stimulating factor [K05423]
IFNK (108527811): interferon kappa [K05441]
STAT4 (108527864): signal transducer and activator of transcription 4 isoform X1 [K11222]
STAT1 (108527866): signal transducer and activator of transcription 1-alpha/beta [K11220]
EPOR (108527906): erythropoietin receptor [K05079]
CDKN1A (108528336): LOW QUALITY PROTEIN: cyclin-dependent kinase inhibitor 1 [K06625]
PIM1 (108528346): serine/threonine-protein kinase pim-1 [K04702; EC 2.7.11.1]
EP300 (108528445): LOW QUALITY PROTEIN: histone acetyltransferase p300 [K04498; EC 2.3.1.48]
MYC (108528761): myc proto-oncogene protein [K04377]
IL6 (108529326): interleukin-6 isoform X1 [K05405]
IL13 (108529535): interleukin-13 [K05435]
IL4 (108529583): interleukin-4 isoform X1 [K05430]
IL5 (108529588): interleukin-5 [K05428]
IL15RA (108529905): interleukin-15 receptor subunit alpha isoform X1 [K05074]
IL2RA (108529907): interleukin-2 receptor subunit alpha isoform X1 [K05068]
PRL (108530294): prolactin isoform X1 [K05439]
108530577: LOW QUALITY PROTEIN: interleukin-9 receptor-like [K05073]
SOCS4 (108530661): suppressor of cytokine signaling 4 [K04697]
IL6ST (108530957): interleukin-6 receptor subunit beta [K05060]
IL31RA (108530988): interleukin-31 receptor subunit alpha [K22630]
IL20RB (108531426): interleukin-20 receptor subunit beta isoform X1 [K05137]
PIAS3 (108531474): E3 SUMO-protein ligase PIAS3 isoform X1 [K16064; EC 2.3.2.-]
108531964: LOW QUALITY PROTEIN: aldehyde oxidase 2-like [K00157; EC 1.2.3.1]
PDGFRB (108532047): LOW QUALITY PROTEIN: platelet-derived growth factor receptor beta [K05089; EC 2.7.10.1]
IL2RG (108532108): cytokine receptor common subunit gamma isoform X1 [K05070]
GFAP (108532203): glial fibrillary acidic protein isoform X1 [K05640]
108532268: LOW QUALITY PROTEIN: aldehyde oxidase 4-like [K00157; EC 1.2.3.1]
IFNG (108532274): LOW QUALITY PROTEIN: interferon gamma [K04687]
IL22 (108532275): interleukin-22 [K05445]
IL26 (108532279): interleukin-26 [K05446]
108532294: aldehyde oxidase 1 isoform X1 [K00157; EC 1.2.3.1]
LEPR (108532879): LOW QUALITY PROTEIN: leptin receptor [K05062]
JAK1 (108532886): tyrosine-protein kinase JAK1 isoform X1 [K11217; EC 2.7.10.2]
IL12RB2 (108532946): interleukin-12 receptor subunit beta-2 [K05064]
IL23R (108532958): interleukin-23 receptor [K05065]
PIK3CA (108532960): LOW QUALITY PROTEIN: phosphatidylinositol 4,5-bisphosphate 3-kinase catalytic subunit alpha isoform [K00922; EC 2.7.1.153]
PTPN2 (108533096): tyrosine-protein phosphatase non-receptor type 2 isoform X1 [K18026; EC 3.1.3.48]
MCL1 (108533266): induced myeloid leukemia cell differentiation protein Mcl-1 isoform X1 [K02539]
CCND3 (108533501): LOW QUALITY PROTEIN: G1/S-specific cyclin-D3 [K10152]
IL7R (108533533): interleukin-7 receptor subunit alpha [K05072]
PDGFRA (108533750): platelet-derived growth factor receptor alpha isoform X1 [K04363; EC 2.7.10.1]
SOCS7 (108533946): suppressor of cytokine signaling 7 isoform X1 [K04699]
JAK3 (108534230): tyrosine-protein kinase JAK3 isoform X1 [K11218; EC 2.7.10.2]
PIK3R2 (108534276): phosphatidylinositol 3-kinase regulatory subunit beta [K02649]
IL12RB1 (108534277): interleukin-12 receptor subunit beta-1 [K05063]
IL10 (108535116): interleukin-10 [K05443]
IL19 (108535117): interleukin-19 isoform X1 [K05444]
IL24 (108535141): interleukin-24 isoform X1 [K22668]
IL20 (108535143): interleukin-20 isoform X1 [K22667]
IL5RA (108535573): interleukin-5 receptor subunit alpha isoform X1 [K05067]
PIK3R3 (108535636): phosphatidylinositol 3-kinase regulatory subunit gamma isoform X1 [K02649]
MPL (108535702): thrombopoietin receptor isoform X1 [K05082]
108536240: growth hormone [K05438]
108536264: growth hormone [K05438]
108536266: growth hormone [K05438]
108536269: growth hormone [K05438]
IL10RA (108536390): interleukin-10 receptor subunit alpha isoform X1 [K05134]
CCND2 (108536489): G1/S-specific cyclin-D2 [K10151]
IFNAR2 (108536852): interferon alpha/beta receptor 2 isoform X1 [K05131]
IL10RB (108536853): interleukin-10 receptor subunit beta isoform X1 [K05135]
IFNAR1 (108536856): interferon alpha/beta receptor 1 [K05130]
IFNGR2 (108536857): interferon gamma receptor 2 [K05133]
IFNA8 (108536968): LOW QUALITY PROTEIN: interferon alpha-8 [K05414]
108536996: interferon alpha [K05414]
IFNE (108537089): interferon epsilon [K05442]
108537115: interferon alpha [K05414]
IFNA6 (108537124): interferon alpha-6 [K05414]
CSF3R (108537272): granulocyte colony-stimulating factor receptor isoform X1 [K05061]
GRB2 (108537414): growth factor receptor-bound protein 2 [K04364]
IL12B (108537933): interleukin-12 subunit beta [K05425]
EPO (108538126): erythropoietin isoform X1 [K05437]
CREBBP (108538320): LOW QUALITY PROTEIN: CREB-binding protein [K04498; EC 2.3.1.48]
IL22RA1 (108538464): interleukin-22 receptor subunit alpha-1 [K05138]
IFNLR1 (108538465): interferon lambda receptor 1 isoform X1 [K05140]
108538560: interferon alpha [K05414]
108538561: interferon omega [K05440]
IFNB1 (108538565): interferon beta [K05415]
CCND1 (108538745): G1/S-specific cyclin-D1 [K04503]
IL4R (108538856): interleukin-4 receptor subunit alpha [K05071]
IFNL3 (108539007): interferon lambda-3 [K22669]
AKT2 (108539069): RAC-beta serine/threonine-protein kinase isoform X1 [K04456; EC 2.7.11.1]
PIK3CD (108539355): phosphatidylinositol 4,5-bisphosphate 3-kinase catalytic subunit delta isoform isoform X1 [K00922; EC 2.7.1.153]
MTOR (108539366): serine/threonine-protein kinase mTOR isoform X1 [K07203; EC 2.7.11.1]
TSLP (108540308): thymic stromal lymphopoietin isoform X1 [K05436]
PTPN11 (108540455): LOW QUALITY PROTEIN: tyrosine-protein phosphatase non-receptor type 11 [K07293; EC 3.1.3.48]
IRF9 (108540930): interferon regulatory factor 9 isoform X1 [K04693]
EGF (108541026): pro-epidermal growth factor isoform X1 [K04357]
PIK3R1 (108541175): phosphatidylinositol 3-kinase regulatory subunit alpha isoform X1 [K02649]
SOCS1 (108541230): suppressor of cytokine signaling 1 [K04694]
CNTF (108541321): ciliary neurotrophic factor [K05420]
PTPN6 (108542024): tyrosine-protein phosphatase non-receptor type 6 isoform X1 [K05697; EC 3.1.3.48]
IL11RA (108542167): interleukin-11 receptor subunit alpha isoform X1 [K05056]
CNTFR (108542186): LOW QUALITY PROTEIN: ciliary neurotrophic factor receptor subunit alpha [K05059]
PDGFA (108542315): LOW QUALITY PROTEIN: platelet-derived growth factor subunit A [K04359]
IL11 (108542514): interleukin-11 [K05417]
HRAS (108543525): GTPase HRas isoform X1 [K02833]
PRLR (108543799): prolactin receptor [K05081]
PIK3CB (108544591): LOW QUALITY PROTEIN: phosphatidylinositol 4,5-bisphosphate 3-kinase catalytic subunit beta isoform [K00922; EC 2.7.1.153]
LEP (108544847): leptin [K05424]

Related pathways
MAPK signaling pathway; Cytokine-cytokine receptor interaction; Cell cycle; Ubiquitin mediated proteolysis; PI3K-Akt signaling pathway; Apoptosis
